# Vancomycin resistance - Allofrancisella inopinata
KEGG pathway aii01502
Organism: Allofrancisella inopinata (Prokaryotes > Bacteria > other Gammaproteobacteria > Allofrancisella)
Genes are placed on KEGG's reference pathway by orthology. The organism may not use every step.
Class: Human Diseases > Drug resistance: antimicrobial

Genes:
* E4K63_00500: D-alanine--D-alanine ligase [K01921; EC 6.3.2.4]
* alr (E4K63_05255): alanine racemase [K01775; EC 5.1.1.1]
* murF (E4K63_02100): UDP-N-acetylmuramoyl-tripeptide--D-alanyl-D-alanine ligase [K01929; EC 6.3.2.10]
* E4K63_06055: phospho-N-acetylmuramoyl-pentapeptide-transferase [K01000; EC 2.7.8.13]
* murG (E4K63_03185): undecaprenyldiphospho-muramoylpentapeptide beta-N-acetylglucosaminyltransferase [K02563; EC 2.4.1.227]
* E4K63_03630: D-alanyl-D-alanine carboxypeptidase family protein [K07260; EC 3.4.17.14]
